1,6-anhydro-N-acetylmuramate degradation in Rhizobium oryziradicis

Class: Amino-sugar metabolism. Proteins placed by automatic annotation (unreviewed entries).

Member: anhydro-N-acetylmuramic acid kinase (EC 2.7.1.170). Genes: anmK (BJF95_21180, A0A1Q8ZPJ2)
  1,6-anhydro-N-acetyl-beta-muramate + ATP + H2O = N-acetyl-D-muramate 6-phosphate + ADP + H(+) [RHEA:24952]
